Pathway: RNA polymerase - Rhizobium esperanzae
KEGG pathway rez03020
Organism: Rhizobium esperanzae (Prokaryotes > Bacteria > Alphaproteobacteria > Rhizobium)
Derived from the reference map by orthology, which does not show that the pathway is active here.
Class: Genetic Information Processing > Transcription

Genes:
- rpoB (AMJ99_CH01781): DNA-directed RNA polymerase subunit beta [K03043; EC 2.7.7.6]
- rpoC (AMJ99_CH01782): DNA-directed RNA polymerase subunit beta' [K03046; EC 2.7.7.6]
- rpoA (AMJ99_CH01817): DNA-directed RNA polymerase subunit alpha [K03040; EC 2.7.7.6]
- rpoZ (AMJ99_CH01504): DNA-directed RNA polymerase subunit omega [K03060; EC 2.7.7.6]
